A KEGG organism pathway
Organism: Akkermansia biwaensis (Prokaryotes > Bacteria > Verrucomicrobiota > Akkermansia)
Derived from the reference map by orthology, which does not show that the pathway is active here.

[Reaction sequence 1]
1. L-Glutamate => L-Glutamyl 5-phosphate. ATP + L-Glutamate <=> ADP + L-Glutamyl 5-phosphate (R00239, EC 2.7.2.11). Catalysed by glutamate 5-kinase: proB (Abiwalacus_13140).
2. L-Glutamyl 5-phosphate => L-Glutamate 5-semialdehyde. L-Glutamate 5-semialdehyde + Orthophosphate + NADP+ <=> L-Glutamyl 5-phosphate + NADPH + H+ (R03313, EC 1.2.1.41). Catalysed by glutamate-5-semialdehyde dehydrogenase: proA (Abiwalacus_13150).
3. L-Glutamate 5-semialdehyde <=> (S)-1-Pyrroline-5-carboxylate. L-Glutamate 5-semialdehyde <=> (S)-1-Pyrroline-5-carboxylate + H2O (R03314). Non-enzymatic.
4. (S)-1-Pyrroline-5-carboxylate <=> L-Proline. L-Proline + NADP+ <=> (S)-1-Pyrroline-5-carboxylate + NADPH + H+ (R01251, EC 1.5.1.2). Catalysed by pyrroline-5-carboxylate reductase: proC (Abiwalacus_23870).

[Reaction sequence 2]
1. L-Proline => (S)-1-Pyrroline-5-carboxylate. L-Proline + Quinone <=> (S)-1-Pyrroline-5-carboxylate + Hydroquinone (R01253, EC 1.5.5.2). Catalysed by RHH-type transcriptional regulator, proline utilization regulon repressor / proline dehydrogenase / delta 1-pyrroline-5-carboxylate dehydrogenase: Abiwalacus_21940.
2. (S)-1-Pyrroline-5-carboxylate <=> L-Glutamate 5-semialdehyde. L-Glutamate 5-semialdehyde <=> (S)-1-Pyrroline-5-carboxylate + H2O (R03314). Non-enzymatic.
3. L-Glutamate 5-semialdehyde => L-Glutamate. L-Glutamate 5-semialdehyde + NADP+ + H2O <=> L-Glutamate + NADPH + H+ (R13148, EC 1.2.1.88). Catalysed by RHH-type transcriptional regulator, proline utilization regulon repressor / proline dehydrogenase / delta 1-pyrroline-5-carboxylate dehydrogenase: Abiwalacus_21940.

[Further reactions]
L-Arginine => Agmatine. L-Arginine <=> Agmatine + CO2 (R00566, EC 4.1.1.19). Catalysed by arginine decarboxylase: speA (Abiwalacus_00810).
(S)-1-Pyrroline-5-carboxylate <=> L-Proline. L-Proline + NAD+ <=> (S)-1-Pyrroline-5-carboxylate + NADH + H+ (R01248, EC 1.5.1.2). Catalysed by pyrroline-5-carboxylate reductase: proC.
Agmatine => N-Carbamoylputrescine. Agmatine + H2O <=> N-Carbamoylputrescine + Ammonia (R01416, EC 3.5.3.12). Catalysed by agmatine deiminase: Abiwalacus_17960.
N-Carbamoylputrescine => Putrescine. N-Carbamoylputrescine + H2O <=> Putrescine + CO2 + Ammonia (R01152, EC 3.5.1.53). Catalysed by N-carbamoylputrescine amidase: Abiwalacus_24240.
Agmatine => N1-[(S)-3-amino-3-carboxypropyl]agmatine. N1-[(S)-3-amino-3-carboxypropyl]agmatine + NADP+ + H2O <=> Agmatine + L-Aspartate 4-semialdehyde + NADPH + H+ (R13291, EC 1.5.1.55). Catalysed by carboxyaminopropylagmatine dehydrogenase: Abiwalacus_17630.
N1-[(S)-3-amino-3-carboxypropyl]agmatine => N1-(3-Aminopropyl)agmatine. N1-[(S)-3-amino-3-carboxypropyl]agmatine <=> N1-(3-Aminopropyl)agmatine + CO2 (R13284, EC 4.1.1.127). Catalysed by carboxyaminopropylagmatine decarboxylase: Abiwalacus_00820.
L-Glutamate 5-semialdehyde => L-Glutamate. L-Glutamate 5-semialdehyde + NAD+ + H2O <=> L-Glutamate + NADH + H+ (R00245, EC 1.2.1.88). Catalysed by RHH-type transcriptional regulator, proline utilization regulon repressor / proline dehydrogenase / delta 1-pyrroline-5-carboxylate dehydrogenase: Abiwalacus_21940.
(S)-1-Pyrroline-5-carboxylate => L-Glutamate. (S)-1-Pyrroline-5-carboxylate + NAD+ + 2 H2O <=> L-Glutamate + NADH + H+ (R00707, EC 1.2.1.88). Catalysed by RHH-type transcriptional regulator, proline utilization regulon repressor / proline dehydrogenase / delta 1-pyrroline-5-carboxylate dehydrogenase: Abiwalacus_21940.
L-1-Pyrroline-3-hydroxy-5-carboxylate => Hydroxyproline. Hydroxyproline + NAD+ <=> L-1-Pyrroline-3-hydroxy-5-carboxylate + NADH + H+ (R03291, EC 1.5.1.2). Catalysed by pyrroline-5-carboxylate reductase: proC.
L-1-Pyrroline-3-hydroxy-5-carboxylate => Hydroxyproline. Hydroxyproline + NADP+ <=> L-1-Pyrroline-3-hydroxy-5-carboxylate + NADPH + H+ (R03293, EC 1.5.1.2). Catalysed by pyrroline-5-carboxylate reductase: proC.
L-4-Hydroxyglutamate semialdehyde => L-erythro-4-Hydroxyglutamate. L-erythro-4-Hydroxyglutamate + NADH + H+ <=> L-4-Hydroxyglutamate semialdehyde + NAD+ + H2O (R05051, EC 1.2.1.88). Catalysed by RHH-type transcriptional regulator, proline utilization regulon repressor / proline dehydrogenase / delta 1-pyrroline-5-carboxylate dehydrogenase: Abiwalacus_21940.
L-erythro-4-Hydroxyglutamate => (4R)-4-Hydroxy-2-oxoglutarate. L-erythro-4-Hydroxyglutamate + 2-Oxoglutarate <=> (4R)-4-Hydroxy-2-oxoglutarate + L-Glutamate (R05052, EC 2.6.1.1). Catalysed by aspartate aminotransferase: aspC (Abiwalacus_01510).
L-1-Pyrroline-3-hydroxy-5-carboxylate => L-erythro-4-Hydroxyglutamate. L-1-Pyrroline-3-hydroxy-5-carboxylate + NAD+ + 2 H2O <=> L-erythro-4-Hydroxyglutamate + NADH + H+ (R04444, EC 1.2.1.88). Catalysed by RHH-type transcriptional regulator, proline utilization regulon repressor / proline dehydrogenase / delta 1-pyrroline-5-carboxylate dehydrogenase: Abiwalacus_21940.
L-1-Pyrroline-3-hydroxy-5-carboxylate => L-erythro-4-Hydroxyglutamate. L-1-Pyrroline-3-hydroxy-5-carboxylate + NADP+ + 2 H2O <=> L-erythro-4-Hydroxyglutamate + NADPH + H+ (R04445, EC 1.2.1.88). Catalysed by RHH-type transcriptional regulator, proline utilization regulon repressor / proline dehydrogenase / delta 1-pyrroline-5-carboxylate dehydrogenase: Abiwalacus_21940.

Name of this pathway: Arginine and proline metabolism - Akkermansia biwaensis
KEGG pathway abiw00330
Class: Metabolism > Amino acid metabolism

[Modules complete in this genome]
Proline biosynthesis, glutamate => proline (M00015)
Proline degradation, proline => glutamate (M00970)
